Organism: Pukyongiella litopenaei. Proteins placed by automatic annotation (unreviewed entries).

Sub-pathway: glycine from L-threonine
Step 2 of 2: glycine C-acetyltransferase (EC 2.3.1.29). Genes: kbl (C6Y53_07675, A0A2S0MPF1)
  glycine + acetyl-CoA = (2S)-2-amino-3-oxobutanoate + CoA [RHEA:20736]

Pathway: L-threonine degradation via oxydo-reductase pathway (amino-acid degradation) in Pukyongiella litopenaei.
